# Protein biosynthesis > ribosome biogenesis > large ribosomal subunit (LSU) > LSU processome > pre-60S ribosomal subunit nuclear export > export factor (Bud20)

Organism: Setaria italica
Source: MapMan bin assignment (PLAZA 5.0)

Genes assigned to this bin (1):
- Seita.6G253600

Identifier: 17.1.2.2.2.3
Parent bin: Protein biosynthesis > ribosome biogenesis > large ribosomal subunit (LSU) > LSU processome > pre-60S ribosomal subunit nuclear export
